Klebsiella pneumoniae WCHKP34
=============================

Carbohydrate-active enzymes of this genome, by CAZy family (locus or protein name [GenBank protein]).
Taxonomy ID: 573
Lineage: cellular organisms; Bacteria; Pseudomonadati; Pseudomonadota; Gammaproteobacteria; Enterobacterales; Enterobacteriaceae; Klebsiella; complex; Klebsiella pneumoniae
Glycoside Hydrolases (GH) in 65 proteins; GlycosylTransferases (GT) in 43 proteins; Polysaccharide Lyases (PL) in 1 proteins; Carbohydrate Esterases (CE) in 5 proteins; Carbohydrate-Binding Modules (CBM) in 13 proteins

GH1 (8): CEA73_05620 [AUT21165.1]; CEA73_04280 [AUT20909.1]; CEA73_08365 [AUT21665.1]; CEA73_06780 [AUT21377.1]; CEA73_11650 [AUT22247.1]; CEA73_05710 [AUT21182.1]; CEA73_17510 [AUT23331.1]; CEA73_04700 [AUT20988.1]
GH2 (1): CEA73_13505 (LacZ) [AUT22591.1]
GH3 (2): CEA73_08405 [AUT21672.1]; CEA73_16185 [AUT23091.1]
GH4 (7): CEA73_14760 [AUT22829.1]; CEA73_23625 [AUT25149.1]; CEA73_13070 [AUT22512.1]; CEA73_00510 [AUT20200.1]; CEA73_00105 [AUT20127.1]; CEA73_24355 [AUT24561.1]; CEA73_15520 [AUT22966.1]
GH5+CBM35 (1): CEA73_05615 [AUT21164.1]
GH8 (2): CEA73_01235 [AUT20332.1]; CEA73_01195 [AUT20325.1]
GH13 (4): CEA73_09195 [AUT21802.1]; CEA73_00925 [AUT20277.1]; CEA73_12315 [AUT22374.1]; CEA73_23615 (TreC) [AUT24425.1]
GH18 (1): CEA73_15690 [AUT22999.1]
GH23 (5): CEA73_09820 [AUT21916.1]; CEA73_24675 [AUT24621.1]; CEA73_03940 [AUT20842.1]; CEA73_22525 [AUT25138.1]; CEA73_06480 [AUT21318.1]
GH23+CBM50+CBM50 (1): CEA73_21265 [AUT24007.1]
GH24 (1): CEA73_19660 [AUT23711.1]
GH31 (2): CEA73_17485 [AUT23326.1]; CEA73_00500 [AUT20198.1]
GH32 (2): CEA73_19320 [AUT23650.1]; CEA73_04640 [AUT24973.1]
GH36 (1): CEA73_25980 [AUT24846.1]
GH37 (2): CEA73_01310 (TreF) [AUT20346.1]; CEA73_09830 (TreA) [AUT21918.1]
GH42 (1): CEA73_20135 [AUT23797.1]
GH43 (2): CEA73_08720 [AUT21727.1]; CEA73_21850 [AUT24109.1]
GH43+CBM91 (2): CEA73_23270 [AUT24364.1]; CEA73_03845 [AUT20826.1]
GH53 (1): CEA73_20140 [AUT23798.1]
GH77 (1): CEA73_01750 [AUT20432.1]
GH78 (1): CEA73_12040 [AUT22323.1]
GH102 (1): CEA73_05065 [AUT21058.1]
GH103 (1): CEA73_05795 [AUT21199.1]
GH104 (1): CEA73_03455 [AUT20750.1]
GH105 (1): CEA73_09360 [AUT21832.1]
GH108 (1): CEA73_15030 [AUT22877.1]
GH186 (2): CEA73_16405 (MdoG) [AUT23132.1]; CEA73_11740 (MdoD) [AUT22265.1]
GHnc (5): CEA73_28075 [AUT25457.1]; CEA73_27165 (fragment) [AUT25283.1]; CEA73_29050 [AUT25619.1]; CEA73_00935 [AUT20278.1]; CEA73_16230 [AUT25068.1]
GT2 (11): CEA73_00730 [AUT20240.1]; CEA73_08695 [AUT21722.1]; CEA73_08705 [AUT21724.1]; CEA73_00720 [AUT20238.1]; CEA73_00795 [AUT20251.1]; CEA73_01225 (BcsA) [AUT20331.1]; CEA73_08700 [AUT21723.1]; CEA73_01430 [AUT20368.1]; CEA73_01175 (BcsA) [AUT20321.1]; CEA73_24305 (PgaC) [AUT24552.1]; CEA73_16400 [AUT23131.1]
GT4 (5): CEA73_00735 [AUT20241.1]; CEA73_08805 [AUT21740.1]; CEA73_08785 [AUT21737.1]; CEA73_00740 [AUT20242.1]; CEA73_08690 [AUT21721.1]
GT5 (1): CEA73_01695 [AUT20421.1]
GT9 (5): CEA73_00775 [AUT20247.1]; CEA73_00745 (RfaQ) [AUT20243.1]; CEA73_15790 [AUT23019.1]; CEA73_00755 (fragment) [AUT24950.1]; CEA73_00770 [AUT20246.1]
GT14 (1): CEA73_08740 [AUT21730.1]
GT19 (1): CEA73_21425 [AUT24028.1]
GT20 (1): CEA73_09345 [AUT21829.1]
GT26 (1): CEA73_25490 [AUT24759.1]
GT28 (1): CEA73_21950 (MurG) [AUT24128.1]
GT30 (1): CEA73_00725 [AUT20239.1]
GT35 (2): CEA73_01700 [AUT20422.1]; CEA73_01745 [AUT20431.1]
GT51 (4): CEA73_01845 [AUT20449.1]; CEA73_06650 [AUT21351.1]; CEA73_21585 (MrcB) [AUT24059.1]; CEA73_02665 [AUT20600.1]
GT56 (1): CEA73_25500 [AUT24761.1]
GT73 (1): CEA73_00765 [AUT20245.1]
GT83 (1): CEA73_01445 [AUT20371.1]
GT119 (2): CEA73_21955 [AUT24129.1]; CEA73_18475 [AUT23493.1]
GT120 (1): CEA73_25495 [AUT24760.1]
GT121 (1): CEA73_00760 [AUT24951.1]
GT124 (1): CEA73_08710 [AUT21725.1]
GT137 (1): CEA73_08790 [AUT21738.1]
PL22 (1): CEA73_04615 [AUT20972.1]
CE4 (1): CEA73_12575 [AUT22424.1]
CE4+GH153 (1): CEA73_24300 (PgaB) [AUT25154.1]
CE8 (1): CEA73_17830 [AUT23392.1]
CE9 (1): CEA73_18305 [AUT23469.1]
CE11 (1): CEA73_21920 (LpxC) [AUT24122.1]
CBM34+GH13 (1): CEA73_20585 [AUT23884.1]
CBM41+CBM48+GH13 (1): CEA73_21605 [AUT24062.1]
CBM48+GH13 (2): CEA73_01680 [AUT20418.1]; CEA73_01685 [AUT20419.1]
CBM50 (4): CEA73_05430 [AUT21129.1]; CEA73_09450 [AUT21850.1]; CEA73_04355 [AUT20924.1]; CEA73_12855 [AUT22474.1]